Glycine, serine and threonine metabolism - Roseburia sp. 499
KEGG pathway roq00260
Organism: Roseburia sp. 499 (Prokaryotes > Bacteria > Clostridia > Roseburia)
The steps and any description are KEGG's general ones. This genome's genes are matched to them by orthology.
Only part of this genome's gene assignments is listed here.
Class: Metabolism > Amino acid metabolism

[Reactions]
L-Serine => Pyruvate. L-Serine <=> Pyruvate + Ammonia (R00220, EC 4.3.1.19). Catalysed by threonine dehydratase: ilvA (BIV20_04980).
3-Phosphonooxypyruvate <=> O-Phospho-L-serine. O-Phospho-L-serine + 2-Oxoglutarate <=> 3-Phosphonooxypyruvate + L-Glutamate (R04173, EC 2.6.1.52). Catalysed by phosphoserine aminotransferase: serC (BIV20_08145).
L-Threonine => 2-Oxobutanoate. L-Threonine <=> 2-Oxobutanoate + Ammonia (R00996, EC 4.3.1.19). Catalysed by threonine dehydratase: ilvA.
